Organism: Sorghum bicolor
Source: SorghumBicolorCyc table of 20230103 (computationally predicted pathway/genome database)

Steps:
1. laurate + NADH + dioxygen + H+ => 12-hydroxylaurate + NAD+ + H2O (EC 1.14.13)
   enzyme: laurate ω-hydroxylase, encoded by Sobic.009G019301, Sobic.001G514700
2. laurate + NADPH + dioxygen + H+ => 11-hydroxydodecanoate + NADP+ + H2O (EC 1.14.13)
   no enzyme is linked to this step in the database

Genes (2): Sobic.009G019301, Sobic.001G514700

This is the pathway ω- hydroxylation of laurate

Identifier: PWY-6468
Pathway class: Unusual Fatty Acid Biosynthesis
Evidence in the reference record: computational

Summary (from the reference record of this pathway):
Omega fatty acids are hypothesized to play a role in cell signaling processes. They also present an alternate route for fatty acid metabolism. Mammalian omega hydroxylases such as the ones in rat and humans have shown to be responsible for the metabolism of arachidonic acid to its omega hydroxy derivatives reviewed here [PMID 11513330]. Fatty acid monooxygenases found in tubers were speculated to play a part in plant defense, as they form suberin. Their role in suberization during wound healing in tubers was demonstrated in studies conducted in 1978 [PMID 16662431], [PMID 710415]. Subsequently omega fatty acid hydroxylases have been demonstrated to play a role in plant defense in the model plant Arabidopsis [PMID 17868380]. Vicia sativa seedlings hydroxylate ω-1 laurate exclusively at the methyl terminus, and this has helped in the development of an experimental system to study the stereochemistry and regioselectivity of fatty acid hydroxylases. A single cytochrome P-450 isoenzyme from Vicia sativa microsomes are able to ω-hydroxylaurate and in-chain unsaturated analogs, and to epoxygenate 11-dodecenoic acid [PMID 1543735]. 11-Dodecynoic acid is a potent and specific inactivator of Vicia sativa [PMID 3341756] and Helianthus tuberosus lauric ω-hydroxylases [PMID 6742847].
